Acetyl-CoA biosynthesis in Candidatus Omnitrophus magneticus

Class: Metabolic intermediate biosynthesis. Proteins placed by automatic annotation (unreviewed entries).

Sub-pathway: acetyl-CoA from acetate
Step 1 of 2: acetate kinase (EC 2.7.2.1). Genes: ackA (OMAG_001768, A0A0F0CS89)
  acetate + ATP = acetyl phosphate + ADP [RHEA:11352]
